Tetrahydrofolate interconversion in Lactobacillus pasteurii DSM 23907 = CRBIP 24.76

Class: One-carbon metabolism. Proteins placed by automatic annotation (unreviewed entries).

Member: glycine hydroxymethyltransferase (EC 2.1.2.1). Genes: glyA (BN53_08695, I7KK96)
  (6R)-5,10-methylene-5,6,7,8-tetrahydrofolate + glycine + H2O = (6S)-5,6,7,8-tetrahydrofolate + L-serine [RHEA:15481]
Member: formate--tetrahydrofolate ligase (EC 6.3.4.3). Genes: fhs (BN53_02225, I7LDI4)
  (6S)-5,6,7,8-tetrahydrofolate + formate + ATP = (6R)-10-formyltetrahydrofolate + ADP + phosphate [RHEA:20221]
Member: methenyltetrahydrofolate cyclohydrolase (EC 3.5.4.9); methylenetetrahydrofolate dehydrogenase (NADP(+)) (EC 1.5.1.5). Genes: folD (BN53_06590, I7JYQ1)
  (6R)-5,10-methenyltetrahydrofolate + H2O = (6R)-10-formyltetrahydrofolate + H(+) [RHEA:23700]
  (6R)-5,10-methylene-5,6,7,8-tetrahydrofolate + NADP(+) = (6R)-5,10-methenyltetrahydrofolate + NADPH [RHEA:22812]
